MapMan bin: Vesicle trafficking > endocytic trafficking > ESCRT-mediated sorting > ESCRT-I complex > component VPS37
Species: Durio zibethinus
Database: MapMan bin assignment (PLAZA 5.0)
Identifier: 22.4.1.1.3
Parent bin: Vesicle trafficking > endocytic trafficking > ESCRT-mediated sorting > ESCRT-I complex

Genes assigned to this bin (3):
- Duzib128G0277
- Duzib093G1696
- Duzib106G1154
